Sec pathway in Pseudolysobacter antarcticus AQ6-296

Genome GCF_004168365.1 (Gammaproteobacteria); 8 of 9 orthologous groups present.

- SecA, Preprotein translocase subunit SecA (COG0653): ELE36_RS03815 (WP_129831833.1, 905 aa)
- SecB, Preprotein translocase subunit SecB (COG1952): ELE36_RS00930 (WP_129831313.1, 164 aa)
- SecE, Preprotein translocase subunit SecE (COG0690): ELE36_RS15120 (WP_129834729.1, 128 aa)
- SecG, Protein translocase subunit SecG (COG1314): ELE36_RS13835 (WP_129834254.1, 161 aa)
- SecY, Preprotein translocase subunit SecY (COG0201): ELE36_RS14955 (WP_129834663.1, 448 aa)
- Srp, Signal recognition particle GTPase Srp/Ffh (COG0541): ELE36_RS06515 (WP_129832300.1, 457 aa)
- FtsY, Signal recognition particle GTPase FtsY (COG0552): ELE36_RS15750 (WP_129834945.1, 378 aa)
- YidC, Membrane protein insertase Oxa1/YidC/SpoIIIJ (COG0706): ELE36_RS20190 (WP_129836509.1, 566 aa)
Not found in this genome: Oxa1 (COG1422)
